Pathway: Styrene degradation - Sphingomonas hengshuiensis
KEGG pathway sphi00643
Organism: Sphingomonas hengshuiensis (Prokaryotes > Bacteria > Alphaproteobacteria > Sphingomonas)
Derived from the reference map by orthology, which does not show that the pathway is active here.
Class: Metabolism > Xenobiotics biodegradation and metabolism

Reactions:
Homogentisate => 4-Maleylacetoacetate. Homogentisate + Oxygen <=> 4-Maleylacetoacetate (R02519, EC 1.13.11.5). Catalysed by homogentisate 1,2-dioxygenase: TS85_15090.
4-Maleylacetoacetate <=> 4-Fumarylacetoacetate (R03181, EC 5.2.1.2). Catalysed by maleylacetoacetate isomerase: TS85_15085.
4-Fumarylacetoacetate => Fumarate + Acetoacetate. Acetoacetate + Fumarate <=> 4-Fumarylacetoacetate + H2O (R01364, EC 3.7.1.2). Catalysed by fumarylacetoacetate (FAA) hydrolase: TS85_18180.
Acrylamide => Acrylic acid. Acrylic acid + Ammonia <=> Acrylamide + H2O (R05551, EC 3.5.1.4). Catalysed by amidase: TS85_04325, TS85_22650.
Phenylacetaldehyde => Phenylacetic acid. Phenylacetaldehyde + NAD+ + H2O <=> Phenylacetic acid + NADH + H+ (R02536, EC 1.2.1.39). Catalysed by phenylacetaldehyde dehydrogenase: TS85_05645, TS85_14920, TS85_14985.
2-Phenylacetamide => Phenylacetic acid. 2-Phenylacetamide + H2O <=> Phenylacetic acid + Ammonia (R02540, EC 3.5.1.4). Catalysed by amidase: TS85_04325, TS85_22650.
Phenylacetonitrile => Phenylacetic acid. Phenylacetonitrile + 2 H2O <=> Phenylacetic acid + Ammonia (R07855, EC 3.5.5.1). Catalysed by nitrilase: TS85_01605.

Other genes on the map:
TS85_04480: ketoacid CoA transferase [K28229; EC 4.1.-.-]
